Betaine biosynthesis via choline pathway in Pseudooceanicola algae

Class: Amine and polyamine biosynthesis. Proteins placed by automatic annotation (unreviewed entries).

Sub-pathway: betaine aldehyde from choline (cytochrome c reductase route)
Step 1 of 1: choline dehydrogenase (EC 1.1.99.1). Genes: betA (PSAL_001730, A0A418SI98)
  choline + A = betaine aldehyde + AH2 [RHEA:17433]

Not placed at a step:
Other members. Genes: betI_1 (PSAL_001760, A0A418SI92)
